Pyruvate fermentation in Cellulosimicrobium protaetiae

Class: Fermentation. Proteins placed by automatic annotation (unreviewed entries).

Sub-pathway: formate from pyruvate
Step 1 of 1: formate C-acetyltransferase (EC 2.3.1.54). Genes: pflB (FIC82_012755, A0A6M5UI62)
  formate + acetyl-CoA = pyruvate + CoA [RHEA:11844]
